EMBL GEMs Indibacter alkaliphilus LW1: Aromatic Compounds Degradation, B Ketoadipate pathway
Organism: Indibacter alkaliphilus LW1
5 reactions and 3 genes.
The model file names no subsystems; reactions are grouped by the subsystem or pathway that their identifiers have in BiGG, VMH, KEGG or MetaCyc, so a group may be only a fragment of its pathway.

1. Dehydroshikimate dehydratase (DHSKDH), EC 4.2.1.118
   3-Dehydroshikimate -> H2O + 3,4-Dihydroxybenzoate  (cytosol)
   Genes: WP_009032956.1

2. Protocatechuate 3 4 dioxygenase (PCADYOX), EC 1.13.11.3
   O2 + 3,4-Dihydroxybenzoate -> 2 H+ + Cis,cis-Butadiene-1,2,4-tricarboxylate  (cytosol)

3. MUCCY kt (MUCCY_kt), EC 5.5.1.2
   H+ + Cis,cis-Butadiene-1,2,4-tricarboxylate -> 4-Carboxymuconolactone  (cytosol)

4. 3-oxoadipate enol-lactone hydrolase (OXOAEL), EC 3.1.1.24
   H2O + 5-Oxo-4,5-dihydrofuran-2-acetate -> H+ + 3-Oxoadipate  (cytosol)
   Genes: WP_009032899.1 or WP_009034177.1

5. 3-oxoadipate CoA-transferase (3OADPCOAT), EC 2.8.3.6
   Succinyl-CoA + 3-Oxoadipate -> 3-Oxoadipyl-CoA + Succinate  (cytosol)